Organism: Carica papaya
Source: MapMan bin assignment (PLAZA 5.0)

Genes assigned to this bin (2):
- Cpa.g.sc1.181
- Cpa.g.sc68.39

MapMan bin: Protein homeostasis > ubiquitin-proteasome system > membrane-associated protein degradation > ER-associated protein degradation (ERAD) > delivery to proteasome > ubiquitin shuttling factor (RAD23)
Identifier: 19.2.4.2.4.1
Parent bin: Protein homeostasis > ubiquitin-proteasome system > membrane-associated protein degradation > ER-associated protein degradation (ERAD) > delivery to proteasome
